Organism: Beta vulgaris subsp. vulgaris
Source: MapMan bin assignment (MapMan store resource 534)

Genes assigned to this bin (6):
bv7_172770_chra, bv5_102300_fghx, bv7_172500_jhax, bv8_193320_sxin, bv1_004490_tyfq, bv8_183570_semg

MapMan bin: Solute transport > carrier-mediated transport > MFS superfamily > phosphate transporter (PHT4)
Identifier: 24.2.2.7
Parent bin: Solute transport > carrier-mediated transport > MFS superfamily
